Organism: Paraphaeosphaeria sporulosa. Proteins placed by automatic annotation (unreviewed entries).

Sub-pathway: L-tryptophan from chorismate
Step 4 of 5: indole-3-glycerol-phosphate synthase (EC 4.1.1.48); phosphoribosylanthranilate isomerase (EC 5.3.1.24); anthranilate synthase (EC 4.1.3.27). Genes: CC84DRAFT_1183754 (A0A177CPZ3)
  1-(2-carboxyphenylamino)-1-deoxy-D-ribulose 5-phosphate + H(+) = (1S,2R)-1-C-(indol-3-yl)glycerol 3-phosphate + CO2 + H2O [RHEA:23476]
  N-(5-phospho-beta-D-ribosyl)anthranilate = 1-(2-carboxyphenylamino)-1-deoxy-D-ribulose 5-phosphate [RHEA:21540]
  chorismate + L-glutamine = anthranilate + pyruvate + L-glutamate + H(+) [RHEA:21732]
Step 5 of 5: tryptophan synthase (EC 4.2.1.20). Genes: CC84DRAFT_1260385 (A0A177CBY2)
  (1S,2R)-1-C-(indol-3-yl)glycerol 3-phosphate + L-serine = D-glyceraldehyde 3-phosphate + L-tryptophan + H2O [RHEA:10532]

Not placed at a step:
Other members. Genes: CC84DRAFT_833211 (A0A177CEN8)

Pathway: L-tryptophan biosynthesis (amino-acid biosynthesis) in Paraphaeosphaeria sporulosa.
